Clusters of the STRING functional association network
Organism: Capsella rubella

Mediator of RNA polymerase II transcription subunit 9, plant, and Core mediator complex: MED11, MED17, R0GRC9_9BRAS, R0GTA1_9BRAS, MED4
7-methylguanosine mRNA capping: R0GR63_9BRAS, R0H5T4_9BRAS, R0HCH6_9BRAS, R0HGK6_9BRAS, R0HX51_9BRAS, R0I390_9BRAS, R0I546_9BRAS
Mixed, incl. Histidine triad, conserved site, and High mobility group protein HMGB, plant: R0F1L9_9BRAS, R0GLX2_9BRAS, R0GRK2_9BRAS, R0H6I6_9BRAS, R0H7H0_9BRAS, R0HGE9_9BRAS, R0HM61_9BRAS, R0IJC0_9BRAS
Mixed, incl. Amino acid/polyamine transporter 2, and Negative regulation of gene silencing by RNA: R0FZI8_9BRAS, R0GKS6_9BRAS, R0GRS5_9BRAS, R0HH27_9BRAS, R0IIL7_9BRAS, R0IT65_9BRAS
Mixed, incl. Bent DNA binding, and Nuclear polyadenylated RNA-binding protein Nab2/ZC3H14: R0EYM3_9BRAS, R0G438_9BRAS, R0GLL9_9BRAS, R0GP13_9BRAS, R0H9Y3_9BRAS, R0HPX1_9BRAS, R0IA77_9BRAS, R0IAK2_9BRAS, R0IDG2_9BRAS, R0IRS8_9BRAS
Mixed, incl. Nuclear polyadenylated RNA-binding protein Nab2/ZC3H14, and Apoptosis inhibitory 5: R0G438_9BRAS, R0GLL9_9BRAS, R0H9Y3_9BRAS, R0IAK2_9BRAS, R0IRS8_9BRAS
Processing of Intronless Pre-mRNAs, and Protection from non-homologous end joining at telomere: R0ETS4_9BRAS, R0EV46_9BRAS, R0F036_9BRAS, R0F1H1_9BRAS, R0F339_9BRAS, R0F857_9BRAS, R0FCH2_9BRAS, R0FD49_9BRAS, R0FL33_9BRAS, R0FRA9_9BRAS, R0FUQ8_9BRAS, R0G3H4_9BRAS, R0G7Y9_9BRAS, R0G829_9BRAS, R0G8L0_9BRAS, R0GBE2_9BRAS, R0GFA5_9BRAS, R0GH47_9BRAS, R0GJC1_9BRAS, R0GQE1_9BRAS, R0GQP2_9BRAS, R0GRW2_9BRAS, R0GUH6_9BRAS, R0GUW2_9BRAS, R0GVC9_9BRAS, R0GWY9_9BRAS, R0H1U7_9BRAS, R0H5U1_9BRAS, R0H6P2_9BRAS, R0HAE1_9BRAS, R0HAP5_9BRAS, R0HB30_9BRAS, R0HGJ9_9BRAS, R0HMB6_9BRAS, R0HQK5_9BRAS, R0HTP2_9BRAS, R0HU20_9BRAS, R0HUV3_9BRAS, R0I0B9_9BRAS, R0I3G5_9BRAS, R0I9C9_9BRAS, R0IA66_9BRAS, R0IE97_9BRAS, R0IGX6_9BRAS, R0IK49_9BRAS
Processing of Intronless Pre-mRNAs, and Protection from non-homologous end joining at telomere: R0ETS4_9BRAS, R0EV46_9BRAS, R0F036_9BRAS, R0F1H1_9BRAS, R0F339_9BRAS, R0F857_9BRAS, R0FCH2_9BRAS, R0FD49_9BRAS, R0FL33_9BRAS, R0FRA9_9BRAS, R0FUQ8_9BRAS, R0G3H4_9BRAS, R0G7Y9_9BRAS, R0G829_9BRAS, R0G8L0_9BRAS, R0GBE2_9BRAS, R0GFA5_9BRAS, R0GH47_9BRAS, R0GJC1_9BRAS, R0GQE1_9BRAS, R0GRW2_9BRAS, R0GUW2_9BRAS, R0GVC9_9BRAS, R0GWY9_9BRAS, R0H1U7_9BRAS, R0H5U1_9BRAS, R0HAP5_9BRAS, R0HB30_9BRAS, R0HGJ9_9BRAS, R0HMB6_9BRAS, R0HQK5_9BRAS, R0HTP2_9BRAS, R0HU20_9BRAS, R0HUV3_9BRAS, R0I0B9_9BRAS, R0I9C9_9BRAS, R0IA66_9BRAS, R0IE97_9BRAS, R0IGX6_9BRAS, R0IK49_9BRAS
Processing of Intronless Pre-mRNAs, and DWNN domain: R0ETS4_9BRAS, R0EV46_9BRAS, R0F036_9BRAS, R0F1H1_9BRAS, R0F339_9BRAS, R0F857_9BRAS, R0FCH2_9BRAS, R0FD49_9BRAS, R0FL33_9BRAS, R0G7Y9_9BRAS, R0G829_9BRAS, R0G8L0_9BRAS, R0GBE2_9BRAS, R0GFA5_9BRAS, R0GH47_9BRAS, R0GJC1_9BRAS, R0GQE1_9BRAS, R0GRW2_9BRAS, R0GUW2_9BRAS, R0GVC9_9BRAS, R0GWY9_9BRAS, R0H1U7_9BRAS, R0H5U1_9BRAS, R0HAP5_9BRAS, R0HB30_9BRAS, R0HGJ9_9BRAS, R0HQK5_9BRAS, R0HTP2_9BRAS, R0HU20_9BRAS, R0HUV3_9BRAS, R0I0B9_9BRAS, R0I9C9_9BRAS, R0IA66_9BRAS, R0IE97_9BRAS, R0IGX6_9BRAS
Processing of Intronless Pre-mRNAs, and Nucleotide hydrolase: R0ETS4_9BRAS, R0F339_9BRAS, R0F857_9BRAS, R0FCH2_9BRAS, R0FD49_9BRAS, R0FL33_9BRAS, R0GBE2_9BRAS, R0GFA5_9BRAS, R0GH47_9BRAS, R0GJC1_9BRAS, R0GQE1_9BRAS, R0GRW2_9BRAS, R0GUW2_9BRAS, R0GVC9_9BRAS, R0GWY9_9BRAS, R0H1U7_9BRAS, R0HGJ9_9BRAS, R0HTP2_9BRAS, R0HU20_9BRAS, R0HUV3_9BRAS, R0I0B9_9BRAS, R0I9C9_9BRAS, R0IE97_9BRAS, R0IGX6_9BRAS
Processing of Intronless Pre-mRNAs: R0ETS4_9BRAS, R0F857_9BRAS, R0FCH2_9BRAS, R0FD49_9BRAS, R0GFA5_9BRAS, R0GQE1_9BRAS, R0GRW2_9BRAS, R0GUW2_9BRAS, R0GVC9_9BRAS, R0H1U7_9BRAS, R0HGJ9_9BRAS, R0HTP2_9BRAS, R0HU20_9BRAS, R0HUV3_9BRAS, R0I0B9_9BRAS, R0IE97_9BRAS, R0IGX6_9BRAS
mRNA 3-end processing by stem-loop binding and cleavage, and Antisense RNA metabolic process: R0FD49_9BRAS, R0GFA5_9BRAS, R0GQE1_9BRAS, R0GRW2_9BRAS, R0HTP2_9BRAS, R0IE97_9BRAS
Mixed, incl. Fip1 motif, and Nucleotide hydrolase: R0ETS4_9BRAS, R0F857_9BRAS, R0GVC9_9BRAS, R0H1U7_9BRAS, R0HGJ9_9BRAS, R0HUV3_9BRAS, R0I0B9_9BRAS
Mixed, incl. DWNN domain, and COMPASS component Swd2/WDR82: R0EV46_9BRAS, R0F036_9BRAS, R0F1H1_9BRAS, R0G7Y9_9BRAS, R0G829_9BRAS, R0G8L0_9BRAS, R0H5U1_9BRAS, R0HAP5_9BRAS, R0HB30_9BRAS, R0HQK5_9BRAS, R0IA66_9BRAS
COMPASS component Swd2/WDR82, and mRNA cleavage and polyadenylation specificity factor complex: R0EV46_9BRAS, R0G7Y9_9BRAS, R0G829_9BRAS, R0H5U1_9BRAS, R0HB30_9BRAS, R0IA66_9BRAS
TPX2: R0GQP2_9BRAS, R0GUH6_9BRAS, R0H6P2_9BRAS, R0HAE1_9BRAS, R0I3G5_9BRAS
Mixed, incl. Nodulin-like, and snRNA processing: R0EYW5_9BRAS, R0F9D9_9BRAS, R0FUL7_9BRAS, R0G0F6_9BRAS, R0GIE2_9BRAS, R0GMN1_9BRAS, R0GMY4_9BRAS, R0GSI7_9BRAS, R0GUE8_9BRAS, R0GWA9_9BRAS, R0H394_9BRAS, R0HAL1_9BRAS, R0HDY8_9BRAS, R0I0D9_9BRAS, R0I0F7_9BRAS, R0I0X4_9BRAS, R0I3C7_9BRAS, R0IAA8_9BRAS, R0IN14_9BRAS, R0IRW0_9BRAS
Mixed, incl. snRNA processing, and Nodulin-like: R0EYW5_9BRAS, R0F9D9_9BRAS, R0G0F6_9BRAS, R0GMY4_9BRAS, R0GSI7_9BRAS, R0GUE8_9BRAS, R0GWA9_9BRAS, R0H394_9BRAS, R0HAL1_9BRAS, R0I0D9_9BRAS, R0I0F7_9BRAS, R0I0X4_9BRAS, R0I3C7_9BRAS, R0IN14_9BRAS, R0IRW0_9BRAS
snRNA processing, and Ricin B, lectin domain: R0EYW5_9BRAS, R0F9D9_9BRAS, R0GSI7_9BRAS, R0GUE8_9BRAS, R0GWA9_9BRAS, R0H394_9BRAS, R0I0D9_9BRAS, R0I0F7_9BRAS, R0I0X4_9BRAS, R0I3C7_9BRAS
Integrator complex, and Beta-Casp domain: R0F9D9_9BRAS, R0GUE8_9BRAS, R0H394_9BRAS, R0I0F7_9BRAS, R0I0X4_9BRAS
Mixed, incl. Ribosomal protein S6e, and Ribosomal protein S12/S23: R0FH24_9BRAS, R0FHC6_9BRAS, R0FXJ1_9BRAS, R0FYK4_9BRAS, R0GBG2_9BRAS, R0GX05_9BRAS, R0H293_9BRAS, R0H9R8_9BRAS, R0HJW7_9BRAS, R0HR95_9BRAS
Mixed, incl. HNH endonuclease, and AN1-like Zinc finger: R0FR49_9BRAS, R0FW26_9BRAS, R0FZJ3_9BRAS, R0GPR9_9BRAS, R0GRZ6_9BRAS, R0GW20_9BRAS, R0GX79_9BRAS, R0H883_9BRAS, R0I156_9BRAS, R0I8B1_9BRAS, R0ILZ3_9BRAS
Mixed, incl. HNH endonuclease, and A20-like zinc finger: R0FZJ3_9BRAS, R0GRZ6_9BRAS, R0I156_9BRAS, R0I8B1_9BRAS, R0ILZ3_9BRAS
Mixed, incl. Alkylbase DNA N-glycosylase activity, and Oxidized base lesion DNA N-glycosylase activity: R0F1Z7_9BRAS, R0FBM2_9BRAS, R0FW56_9BRAS, R0FWY3_9BRAS, R0G958_9BRAS, R0GCR9_9BRAS, R0GCY3_9BRAS, R0GF80_9BRAS, R0GG47_9BRAS, R0GHX0_9BRAS, R0GI41_9BRAS, R0GJG8_9BRAS, R0GLX0_9BRAS, R0GPY7_9BRAS, R0GR29_9BRAS, R0H1Y1_9BRAS, R0H5C8_9BRAS, R0HDK5_9BRAS, R0HRE9_9BRAS, R0HZQ5_9BRAS, R0I1E4_9BRAS, R0I5S0_9BRAS, R0I681_9BRAS, R0ILX2_9BRAS, R0IM45_9BRAS
Mixed, incl. Alkylbase DNA N-glycosylase activity, and Oxidized base lesion DNA N-glycosylase activity: R0F1Z7_9BRAS, R0FBM2_9BRAS, R0FW56_9BRAS, R0FWY3_9BRAS, R0GCR9_9BRAS, R0GCY3_9BRAS, R0GF80_9BRAS, R0GG47_9BRAS, R0GHX0_9BRAS, R0GPY7_9BRAS, R0H1Y1_9BRAS, R0H5C8_9BRAS, R0HDK5_9BRAS, R0HRE9_9BRAS, R0HZQ5_9BRAS, R0I1E4_9BRAS, R0I5S0_9BRAS, R0I681_9BRAS, R0ILX2_9BRAS, R0IM45_9BRAS
Alkylbase DNA N-glycosylase activity, and Endonuclease III-like protein 1: R0GCR9_9BRAS, R0GCY3_9BRAS, R0GG47_9BRAS, R0H1Y1_9BRAS, R0H5C8_9BRAS, R0HZQ5_9BRAS, R0I1E4_9BRAS, R0I5S0_9BRAS, R0I681_9BRAS, R0ILX2_9BRAS, R0IM45_9BRAS
Endonuclease III, and Methyladenine glycosylase: R0GCR9_9BRAS, R0H1Y1_9BRAS, R0HZQ5_9BRAS, R0ILX2_9BRAS, R0IM45_9BRAS
Mixed, incl. Ribosomal protein S6e, and Ribosomal protein S12/S23: R0FXJ1_9BRAS, R0GX05_9BRAS, R0H293_9BRAS, R0H9R8_9BRAS, R0HR95_9BRAS
Mixed, incl. T/G mismatch-specific endonuclease activity, and Oxidized purine nucleobase lesion DNA N-glycosylase activity: R0GF80_9BRAS, R0GHX0_9BRAS, R0GPY7_9BRAS, R0HDK5_9BRAS, R0HRE9_9BRAS
Nuclear pore, and Postmitotic nuclear pore complex (NPC) reformation: R0ESS6_9BRAS, R0EYI3_9BRAS, R0F6W9_9BRAS, R0FAE3_9BRAS, R0FAT1_9BRAS, R0FCJ1_9BRAS, R0FCM3_9BRAS, R0FRX6_9BRAS, R0FXG9_9BRAS, R0FZD6_9BRAS, R0G640_9BRAS, R0G7W4_9BRAS, R0GBH7_9BRAS, R0GD94_9BRAS, R0GE54_9BRAS, R0GHA5_9BRAS, R0GKB4_9BRAS, GATC, R0GNX7_9BRAS, R0GPV1_9BRAS, R0GQ64_9BRAS, R0GQL7_9BRAS, R0GSP5_9BRAS, R0GSZ0_9BRAS, R0GTS3_9BRAS, R0GUM4_9BRAS, R0GUN4_9BRAS, R0GUQ5_9BRAS, R0GUW3_9BRAS, R0GV05_9BRAS, R0GWY3_9BRAS, R0GWY7_9BRAS, R0GZR3_9BRAS, R0H3M0_9BRAS, R0H4N2_9BRAS, R0H7F0_9BRAS, R0H9H8_9BRAS, R0H9Q7_9BRAS, R0HIQ5_9BRAS, R0HK36_9BRAS, R0HR19_9BRAS, R0HU07_9BRAS, R0HUF7_9BRAS, R0HUJ2_9BRAS, R0HWG8_9BRAS, R0HWL3_9BRAS, R0HYA7_9BRAS, R0HYF2_9BRAS, R0I2V4_9BRAS, R0I4C1_9BRAS, R0I6B3_9BRAS, R0I720_9BRAS, R0I928_9BRAS, R0IA00_9BRAS, R0IDF9_9BRAS, R0IF52_9BRAS, R0IIK3_9BRAS, R0IQI6_9BRAS, R0IRL7_9BRAS
Nuclear pore, and Postmitotic nuclear pore complex (NPC) reformation: R0ESS6_9BRAS, R0EYI3_9BRAS, R0F6W9_9BRAS, R0FAE3_9BRAS, R0FAT1_9BRAS, R0FCJ1_9BRAS, R0FCM3_9BRAS, R0FRX6_9BRAS, R0FXG9_9BRAS, R0FZD6_9BRAS, R0G640_9BRAS, R0G7W4_9BRAS, R0GBH7_9BRAS, R0GD94_9BRAS, R0GE54_9BRAS, R0GHA5_9BRAS, R0GKB4_9BRAS, GATC, R0GNX7_9BRAS, R0GPV1_9BRAS, R0GQ64_9BRAS, R0GQL7_9BRAS, R0GSP5_9BRAS, R0GSZ0_9BRAS, R0GTS3_9BRAS, R0GUM4_9BRAS, R0GUN4_9BRAS, R0GUQ5_9BRAS, R0GV05_9BRAS, R0GWY3_9BRAS, R0GWY7_9BRAS, R0GZR3_9BRAS, R0H3M0_9BRAS, R0H4N2_9BRAS, R0H7F0_9BRAS, R0H9H8_9BRAS, R0H9Q7_9BRAS, R0HK36_9BRAS, R0HR19_9BRAS, R0HU07_9BRAS, R0HUF7_9BRAS, R0HUJ2_9BRAS, R0HWG8_9BRAS, R0HWL3_9BRAS, R0HYA7_9BRAS, R0I2V4_9BRAS, R0I4C1_9BRAS, R0I6B3_9BRAS, R0I720_9BRAS, R0I928_9BRAS, R0IDF9_9BRAS, R0IF52_9BRAS, R0IQI6_9BRAS, R0IRL7_9BRAS
Postmitotic nuclear pore complex (NPC) reformation, and Nuclear pore: R0ESS6_9BRAS, R0EYI3_9BRAS, R0FAE3_9BRAS, R0FAT1_9BRAS, R0FCJ1_9BRAS, R0FCM3_9BRAS, R0FRX6_9BRAS, R0FXG9_9BRAS, R0FZD6_9BRAS, R0G640_9BRAS, R0G7W4_9BRAS, R0GBH7_9BRAS, R0GD94_9BRAS, R0GE54_9BRAS, R0GKB4_9BRAS, GATC, R0GNX7_9BRAS, R0GPV1_9BRAS, R0GQ64_9BRAS, R0GQL7_9BRAS, R0GSP5_9BRAS, R0GSZ0_9BRAS, R0GTS3_9BRAS, R0GUQ5_9BRAS, R0GV05_9BRAS, R0GWY3_9BRAS, R0GWY7_9BRAS, R0GZR3_9BRAS, R0H4N2_9BRAS, R0H7F0_9BRAS, R0H9H8_9BRAS, R0H9Q7_9BRAS, R0HK36_9BRAS, R0HR19_9BRAS, R0HU07_9BRAS, R0HUF7_9BRAS, R0HUJ2_9BRAS, R0HWG8_9BRAS, R0HWL3_9BRAS, R0HYA7_9BRAS, R0I2V4_9BRAS, R0I4C1_9BRAS, R0I6B3_9BRAS, R0I720_9BRAS, R0I928_9BRAS, R0IDF9_9BRAS, R0IF52_9BRAS, R0IQI6_9BRAS
Nuclear Envelope Breakdown, and Ran-binding domain: R0ESS6_9BRAS, R0FAE3_9BRAS, R0FAT1_9BRAS, R0FRX6_9BRAS, R0FXG9_9BRAS, R0FZD6_9BRAS, R0G640_9BRAS, R0G7W4_9BRAS, R0GBH7_9BRAS, R0GD94_9BRAS, R0GE54_9BRAS, R0GKB4_9BRAS, GATC, R0GNX7_9BRAS, R0GPV1_9BRAS, R0GQL7_9BRAS, R0GSP5_9BRAS, R0GSZ0_9BRAS, R0GTS3_9BRAS, R0GUQ5_9BRAS, R0GV05_9BRAS, R0GWY7_9BRAS, R0GZR3_9BRAS, R0H4N2_9BRAS, R0H7F0_9BRAS, R0H9H8_9BRAS, R0H9Q7_9BRAS, R0HK36_9BRAS, R0HR19_9BRAS, R0HUF7_9BRAS, R0HUJ2_9BRAS, R0HWL3_9BRAS, R0HYA7_9BRAS, R0I2V4_9BRAS, R0I720_9BRAS, R0I928_9BRAS, R0IDF9_9BRAS, R0IF52_9BRAS, R0IQI6_9BRAS
Nuclear Envelope Breakdown: R0ESS6_9BRAS, R0FAE3_9BRAS, R0FAT1_9BRAS, R0FRX6_9BRAS, R0FZD6_9BRAS, R0G640_9BRAS, R0GBH7_9BRAS, R0GD94_9BRAS, R0GE54_9BRAS, R0GKB4_9BRAS, GATC, R0GNX7_9BRAS, R0GPV1_9BRAS, R0GQL7_9BRAS, R0GSZ0_9BRAS, R0GTS3_9BRAS, R0GUQ5_9BRAS, R0GV05_9BRAS, R0GZR3_9BRAS, R0H4N2_9BRAS, R0HK36_9BRAS, R0HUF7_9BRAS, R0HUJ2_9BRAS, R0HWL3_9BRAS, R0I2V4_9BRAS, R0I720_9BRAS, R0I928_9BRAS, R0IF52_9BRAS, R0IQI6_9BRAS
Structural constituent of nuclear pore, and Positive regulation of TOR signaling: R0ESS6_9BRAS, R0FRX6_9BRAS, R0FZD6_9BRAS, R0G640_9BRAS, R0GBH7_9BRAS, R0GD94_9BRAS, R0GE54_9BRAS, R0GKB4_9BRAS, GATC, R0GNX7_9BRAS, R0GPV1_9BRAS, R0GSZ0_9BRAS, R0GTS3_9BRAS, R0GUQ5_9BRAS, R0GV05_9BRAS, R0GZR3_9BRAS, R0H4N2_9BRAS, R0HK36_9BRAS, R0HUF7_9BRAS, R0HUJ2_9BRAS, R0I2V4_9BRAS, R0I720_9BRAS, R0IF52_9BRAS, R0IQI6_9BRAS
Structural constituent of nuclear pore: R0ESS6_9BRAS, R0FRX6_9BRAS, R0FZD6_9BRAS, R0G640_9BRAS, R0GBH7_9BRAS, R0GKB4_9BRAS, R0GNX7_9BRAS, R0GPV1_9BRAS, R0GSZ0_9BRAS, R0GTS3_9BRAS, R0GV05_9BRAS, R0H4N2_9BRAS, R0HK36_9BRAS, R0I2V4_9BRAS, R0I720_9BRAS, R0IQI6_9BRAS
SUMOylation of SUMOylation proteins: R0ESS6_9BRAS, R0FRX6_9BRAS, R0G640_9BRAS, R0GBH7_9BRAS, R0GKB4_9BRAS, R0GNX7_9BRAS, R0GSZ0_9BRAS, R0GTS3_9BRAS, R0GV05_9BRAS, R0I720_9BRAS, R0IQI6_9BRAS
SUMOylation of SUMOylation proteins: R0ESS6_9BRAS, R0FRX6_9BRAS, R0G640_9BRAS, R0GKB4_9BRAS, R0GSZ0_9BRAS, R0I720_9BRAS
Mixed, incl. Positive regulation of TOR signaling, and glutamyl-tRNA(Gln) amidotransferase complex: R0GE54_9BRAS, GATC, R0GZR3_9BRAS, R0HUF7_9BRAS, R0HUJ2_9BRAS
Ran-binding domain, and RAN GTPase-activating protein 1/2: R0G7W4_9BRAS, R0GWY7_9BRAS, R0H7F0_9BRAS, R0H9H8_9BRAS, R0H9Q7_9BRAS, R0IDF9_9BRAS
